LOC_Os05g41070 targets (part 1 of 2)
Oryza sativa Japonica Group, PlantRegMap

Genes with the motif in their promoter (2186):
LOC_Os10g20230 LOC_Os11g06130 LOC_Os01g74100 LOC_Os12g09820 LOC_Os04g55860 LOC_Os04g03960 LOC_Os04g04180 LOC_Os09g12540 LOC_Os12g18960 LOC_Os12g35020 LOC_Os03g18440 LOC_Os09g21990 LOC_Os05g42040 LOC_Os05g14600 LOC_Os04g35280 LOC_Os08g33190 LOC_Os03g14920 LOC_Os01g39030 LOC_Os12g06330 LOC_Os06g10010 LOC_Os12g15600 LOC_Os02g10390 LOC_Os02g22120 LOC_Os05g35420 LOC_Os12g36890
LOC_Os01g01910 LOC_Os08g29690 LOC_Os02g05990 LOC_Os03g05080 LOC_Os01g09280 LOC_Os12g38600 LOC_Os02g53290 LOC_Os10g41880 LOC_Os02g45950 LOC_Os03g20800 LOC_Os03g45528 LOC_Os12g30690 LOC_Os09g30340 LOC_Os07g08340 LOC_Os11g22660 LOC_Os01g08020 LOC_Os11g05040 LOC_Os02g16620 LOC_Os07g19030 LOC_Os03g47200 LOC_Os02g26850 LOC_Os02g47020 LOC_Os01g61060 LOC_Os07g13210 NINJA2
LOC_Os10g39930 LOC_Os06g49860 LOC_Os07g10840 LOC_Os06g29490 LOC_Os08g27030 LOC_Os06g06520 LOC_Os02g12470 LOC_Os09g27330 LOC_Os11g38320 LOC_Os07g01350 LOC_Os03g62110 LOC_Os09g20390 LOC_Os06g34540 LOC_Os04g29190 LOC_Os02g02900 LOC_Os08g09850 LOC_Os08g16359 AIP1 LOC_Os03g53610 LOC_Os06g14740 LOC_Os01g02020 LOC_Os02g32630 LOC_Os02g34640 LOC_Os08g35400 LOC_Os11g24430
LOC_Os02g20729 LOC_Os03g14160 LOC_Os04g53860 LOC_Os07g45480 LOC_Os07g06060 LOC_Os08g31380 LOC_Os02g09359 LOC_Os05g41480 LOC_Os02g56070 LOC_Os08g22130 LOC_Os01g39100 LOC_Os06g07480 LOC_Os09g13080 LOC_Os01g62090 LOC_Os10g33275 LOC_Os02g10430 LOC_Os07g04990 LOC_Os07g07340 LOC_Os06g11304 LOC_Os08g10680 LOC_Os05g36220 LOC_Os09g02390 LOC_Os03g15470 LOC_Os02g26820 LOC_Os12g05540
LOC_Os02g57800 LOC_Os07g11460 LOC_Os11g13580 LOC_Os03g03800 LOC_Os07g08380 LOC_Os09g29680 LOC_Os03g16570 LOC_Os03g47930 LOC_Os03g02890 LOC_Os03g58630 LOC_Os10g20990 LOC_Os08g14800 LOC_Os12g05740 LOC_Os07g11050 LOC_Os11g38910 LOC_Os05g08090 LOC_Os05g42030 LOC_Os01g37832 LOC_Os07g47130 LOC_Os11g01770 LOC_Os05g41300 LOC_Os03g11140 LOC_Os03g26570 LOC_Os03g18729 LOC_Os10g10970
LOC_Os04g36810 LOC_Os03g55820 LOC_Os04g58160 LOC_Os02g56500 LOC_Os06g45800 LOC_Os12g02220 LOC_Os01g60760 LOC_Os05g41710 LOC_Os03g63190 LOC_Os08g11130 LOC_Os03g35380 LOC_Os03g22650 LOC_Os12g40380 LOC_Os01g68770 LOC_Os12g28260 LOC_Os05g15370 LOC_Os09g21030 LOC_Os08g19740 LOC_Os06g39260 LOC_Os11g10480 LOC_Os08g36610 LOC_Os07g20780 LOC_Os11g08480 LOC_Os09g15060 LOC_Os04g41720
LOC_Os01g47270 LOC_Os09g16520 LOC_Os06g44190 LOC_Os07g10870 LOC_Os08g16630 LOC_Os03g48950 LOC_Os08g23920 LOC_Os06g48710 LOC_Os02g08100 LOC_Os07g33770 LOC_Os12g35360 LOC_Os08g35920 LOC_Os03g04770 LOC_Os06g48300 LOC_Os06g29830 LOC_Os07g35050 LOC_Os07g42260 LOC_Os03g54930 LOC_Os08g44200 LOC_Os05g50280 LOC_Os05g45570 LOC_Os01g56350 LOC_Os04g06800 LOC_Os10g28850 LOC_Os08g33650
LOC_Os03g40320 LOC_Os03g22120 LOC_Os01g38390 LOC_Os12g40260 LOC_Os07g14280 LOC_Os10g31810 LOC_Os02g50380 LOC_Os07g39520 LOC_Os04g01530 LOC_Os08g02980 LOC_Os02g02390 LOC_Os06g33110 LOC_Os12g26370 LOC_Os02g25790 LOC_Os06g10900 LOC_Os02g28140 LOC_Os04g36062 LOC_Os03g03650 LOC_Os10g35810 LOC_Os09g26250 LOC_Os05g20590 LOC_Os10g38060 LOC_Os03g39710 LOC_Os05g15130 PP2C53
LOC_Os09g23690 LOC_Os07g36610 LOC_Os09g18270 LOC_Os06g03820 LOC_Os08g34840 LOC_Os11g38420 LOC_Os04g45190 LOC_Os07g01590 LOC_Os07g42395 LOC_Os06g05650 LOC_Os06g29430 LOC_Os06g21010 LOC_Os06g42610 LOC_Os07g12250 LOC_Os10g11330 LOC_Os02g51070 LOC_Os06g33240 LOC_Os11g18730 LOC_Os01g39960 LOC_Os02g06340 LOC_Os05g28190 LOC_Os07g25420 LOC_Os03g30290 LOC_Os01g43170 LOC_Os03g49750
LOC_Os10g29320 LOC_Os07g08150 LOC_Os02g30430 LOC_Os02g05120 LOC_Os11g05680 LOC_Os05g05810 LOC_Os03g16700 LOC_Os12g35890 LOC_Os11g36460 LOC_Os05g45040 LOC_Os04g30000 LOC_Os05g23420 LOC_Os07g47580 LOC_Os04g35520 LOC_Os08g41370 LOC_Os01g19740 LOC_Os06g01195 LOC_Os02g09940 LOC_Os07g15590 LOC_Os02g37030 LOC_Os05g12300 LOC_Os01g57324 LOC_Os01g64780 LOC_Os12g01300 LOC_Os05g28040
LOC_Os02g47320 LOC_Os10g38460 LOC_Os08g28930 LOC_Os06g19030 LOC_Os07g07590 LOC_Os01g54370 LOC_Os05g46090 LOC_Os01g73120 LOC_Os07g46070 LOC_Os01g25090 LOC_Os12g42530 LOC_Os03g25434 ChrSy.fgenesh.gene.78 LOC_Os02g48680 LOC_Os11g42340 LOC_Os06g13160 LOC_Os06g16130 LOC_Os11g18130 LOC_Os05g10900 LOC_Os03g20630 LOC_Os07g23980 LOC_Os03g20070 LOC_Os02g48670 LOC_Os03g06210 LOC_Os12g05810
LOC_Os12g04740 LOC_Os06g20030 LOC_Os04g55050 LOC_Os09g18560 LOC_Os03g44050 LOC_Os04g49940 LOC_Os10g32730 LOC_Os02g04750 LOC_Os06g37770 LOC_Os08g16600 LOC_Os06g36160 LOC_Os11g30810 LOC_Os03g31230 LOC_Os03g03400 LOC_Os04g41759 LOC_Os07g07800 LOC_Os01g21780 LOC_Os09g30474 LOC_Os03g15180 LOC_Os10g41760 LOC_Os08g26630 LOC_Os02g14660 LOC_Os08g42820 LOC_Os11g07100 LOC_Os11g40249
LOC_Os01g74430 LOC_Os08g41530 LOC_Os06g35920 LOC_Os08g10350 LOC_Os11g32260 LOC_Os06g39600 LOC_Os02g38110 LOC_Os01g41720 LOC_Os05g05600 LOC_Os09g29900 LOC_Os11g06240 LOC_Os09g19960 LOC_Os12g39320 LOC_Os08g30820 LOC_Os02g36880 LOC_Os01g22870 LOC_Os02g55050 LOC_Os05g04500 LOC_Os09g14510 LOC_Os06g40710 LOC_Os10g35070 LOC_Os05g29960 LOC_Os12g05650 LOC_Os06g19220 LOC_Os09g23660
LOC_Os08g42610 LOC_Os11g37140 LOC_Os05g40280 LOC_Os02g27730 LOC_Os01g06290 LOC_Os01g03290 LOC_Os11g31880 LOC_Os12g19100 LOC_Os10g30970 LOC_Os10g36800 LOC_Os04g51800 LOC_Os02g35500 LOC_Os09g37910 LOC_Os01g72360 LOC_Os03g62080 LOC_Os02g41490 LOC_Os05g48070 LOC_Os02g04510 LOC_Os10g08140 LOC_Os01g07970 LOC_Os02g30230 LOC_Os02g43720 LOC_Os05g33170 LOC_Os04g07680 LOC_Os11g37910
LOC_Os01g65200 LOC_Os06g01190 LOC_Os04g57480 LOC_Os10g30910 LOC_Os01g58230 LOC_Os09g20660 LOC_Os05g34690 LOC_Os11g06370 LOC_Os01g02470 LOC_Os06g16990 LOC_Os05g30900 LOC_Os01g41600 LOC_Os11g27670 LOC_Os01g15270 LOC_Os05g44620 LOC_Os10g32140 LOC_Os07g47910 LOC_Os12g03150 LOC_Os07g40290 LOC_Os09g07780 LOC_Os09g36710 LOC_Os12g36520 LOC_Os10g19330 LOC_Os04g42280 LOC_Os02g10480
LOC_Os10g25830 LOC_Os08g42000 LOC_Os06g40570 LOC_Os01g32810 LOC_Os01g15640 LOC_Os05g24660 LOC_Os07g37490 LOC_Os10g21800 LOC_Os06g42840 LOC_Os11g32090 LOC_Os11g44200 LOC_Os04g09810 LOC_Os06g04580 LOC_Os05g47560 LOC_Os07g06070 LOC_Os08g29750 LOC_Os02g53770 LOC_Os04g34850 LOC_Os02g05510 LOC_Os03g19860 LOC_Os01g51660 LOC_Os01g63090 LOC_Os01g24990 LOC_Os04g19740 LOC_Os10g38940
LOC_Os06g44660 LOC_Os10g26840 LOC_Os10g38550 LOC_Os03g06530 LOC_Os09g26590 LOC_Os05g07260 LOC_Os10g27460 LOC_Os08g36480 LOC_Os01g25040 LOC_Os11g08210 LOC_Os06g45390 LOC_Os12g42020 LOC_Os11g01520 LOC_Os04g57280 LOC_Os05g40220 LOC_Os05g07930 LOC_Os11g17760 LOC_Os03g38490 LOC_Os02g38990 LOC_Os01g07490 LOC_Os07g05145 LOC_Os06g42210 LOC_Os12g37360 LOC_Os08g44380 LOC_Os02g55890
LOC_Os04g33060 LOC_Os06g06190 LOC_Os06g07550 LOC_Os09g13160 LOC_Os11g37330 LOC_Os08g37140 LOC_Os03g10400 LOC_Os07g01330 LOC_Os05g25075 LOC_Os10g37830 LOC_Os02g45590 LOC_Os01g65070 LOC_Os05g40590 LOC_Os01g62710 LOC_Os07g36090 LOC_Os03g55030 LOC_Os05g08420 LOC_Os06g38960 LOC_Os03g10410 LOC_Os04g54190 LOC_Os06g33520 LOC_Os07g43830 LOC_Os03g20860 LOC_Os02g50750 LOC_Os07g48180
LOC_Os11g03120 LOC_Os10g41090 LOC_Os12g23150 LOC_Os01g39660 LOC_Os12g30960 LOC_Os12g43790 LOC_Os04g47960 LOC_Os12g10340 LOC_Os01g39650 LOC_Os02g36840 LOC_Os08g25280 LOC_Os10g33940 LOC_Os09g33550 LOC_Os02g32780 LOC_Os09g29170 LOC_Os03g25690 LOC_Os10g01164 LOC_Os12g40500 LOC_Os10g07538 LOC_Os01g43980 LOC_Os02g08370 LOC_Os09g31031 LOC_Os04g01640 LOC_Os02g32814 LOC_Os08g04490
LOC_Os09g39130 LOC_Os04g44300 LOC_Os11g17910 LOC_Os11g11610 LOC_Os05g38350 LOC_Os10g23260 LOC_Os03g13880 LOC_Os11g19210 LOC_Os03g48380 LOC_Os06g07240 LOC_Os03g62100 LOC_Os08g11890 LOC_Os04g40290 LOC_Os02g40350 LOC_Os12g30740 LOC_Os08g16690 LOC_Os11g09540 LOC_Os02g27760 LOC_Os03g35570 LOC_Os04g29970 LOC_Os04g08170 LOC_Os07g36100 LOC_Os04g07580 LOC_Os02g51310 LOC_Os08g15460
LOC_Os09g09450 LOC_Os06g04630 LOC_Os01g13120 LOC_Os10g07990 LOC_Os06g15400 LOC_Os06g41720 LOC_Os11g35110 LOC_Os04g44870 LOC_Os12g06430 LOC_Os04g46950 LOC_Os04g39410 LOC_Os02g56010 LOC_Os01g10880 LOC_Os09g11130 LOC_Os07g02810 LOC_Os05g34890 LOC_Os01g62650 LOC_Os08g01380 LOC_Os05g38290 LOC_Os05g18274 LOC_Os05g13940 LOC_Os01g68524 LOC_Os02g37160 LOC_Os08g43220 LOC_Os06g10250
LOC_Os06g23180 LOC_Os12g42590 LOC_Os08g16720 LOC_Os12g01990 LOC_Os06g12290 LOC_Os11g33040 LOC_Os07g39970 LOC_Os03g33770 LOC_Os12g06380 LOC_Os08g42180 LOC_Os08g43230 LOC_Os07g41580 LOC_Os08g25770 LOC_Os12g06800 LOC_Os05g04390 LOC_Os05g41880 LOC_Os11g05170 LOC_Os10g30240 LOC_Os01g29550 LOC_Os07g41000 LOC_Os01g12650 LOC_Os02g42070 LOC_Os03g17310 LOC_Os05g04890 LOC_Os11g31900
LOC_Os02g04900 LOC_Os01g21620 LOC_Os08g42010 LOC_Os04g16050 LOC_Os05g39300 LOC_Os07g36560 LOC_Os03g52090 LOC_Os08g23754 LOC_Os12g41320 LOC_Os02g19050 LOC_Os10g03270 LOC_Os12g03601 LOC_Os03g24300 LOC_Os04g32560 LOC_Os03g39780 LOC_Os06g09810 LOC_Os06g33580 LOC_Os06g11620 LOC_Os07g08140 LOC_Os12g09089 LOC_Os04g24130 LOC_Os12g35280 LOC_Os06g50310 LOC_Os03g35370 LOC_Os01g58220
LOC_Os06g39880 LOC_Os10g28480 LOC_Os09g10690 LOC_Os06g14770 LOC_Os02g44800 LOC_Os07g07600 LOC_Os07g48980 LOC_Os03g29045 LOC_Os04g32130 LOC_Os03g19270 LOC_Os11g32759 LOC_Os01g27520 LOC_Os07g05230 LOC_Os01g40570 LOC_Os04g50740 LOC_Os04g30230 LOC_Os04g06710 LOC_Os02g07709 LOC_Os03g49730 LOC_Os06g18100 LOC_Os03g49820 LOC_Os12g13910 LOC_Os08g11120 LOC_Os03g29864 LOC_Os06g34250
LOC_Os08g08500 LOC_Os02g31030 LOC_Os01g39590 LOC_Os03g35326 LOC_Os04g33090 LOC_Os01g07260 LOC_Os01g21800 LOC_Os06g48960 LOC_Os12g29550 LOC_Os12g28010 LOC_Os05g49120 LOC_Os07g23900 PP2C68 LOC_Os05g06060 LOC_Os11g01510 LOC_Os01g46970 LOC_Os06g01490 LOC_Os04g55800 LOC_Os05g35080 LOC_Os04g46360 LOC_Os11g37290 LOC_Os05g32020 LOC_Os06g09740 LOC_Os01g71720 LOC_Os08g05840
LOC_Os08g30740 LOC_Os03g52680 LOC_Os03g22960 LOC_Os07g38980 LOC_Os02g34220 LOC_Os11g41620 LOC_Os03g57149 LOC_Os04g20360 LOC_Os02g51650 LOC_Os10g37970 LOC_Os07g43570 LOC_Os12g08700 LOC_Os08g33100 LOC_Os11g03410 LOC_Os11g15200 LOC_Os02g35820 LOC_Os03g59430 LOC_Os08g14300 LOC_Os05g42190 LOC_Os02g15250 LOC_Os08g38680 LOC_Os04g45050 LOC_Os03g03190 LOC_Os10g31050 LOC_Os01g48310
LOC_Os12g13810 LOC_Os04g24070 LOC_Os08g34970 LOC_Os07g32570 LOC_Os12g07850 LOC_Os07g07490 LOC_Os05g07870 LOC_Os01g65750 LOC_Os01g65600 LOC_Os11g32859 LOC_Os05g05210 ChrUn.fgenesh.gene.9 LOC_Os05g06890 LOC_Os05g46310 LOC_Os02g10830 LOC_Os06g46030 LOC_Os10g32810 LOC_Os08g07280 LOC_Os08g19240 LOC_Os04g40740 LOC_Os04g29000 LOC_Os05g07780 LOC_Os03g21980 LOC_Os12g08680 LOC_Os01g73440
LOC_Os06g04460 LOC_Os02g15240 LOC_Os06g51340 LOC_Os09g04250 LOC_Os12g02660 LOC_Os05g49170 LOC_Os03g50780 LOC_Os06g08770 LOC_Os04g14370 LOC_Os05g01840 LOC_Os05g14830 LOC_Os05g30530 LOC_Os12g30160 LOC_Os06g06180 LOC_Os05g39790 LOC_Os01g15280 LOC_Os04g17700 LOC_Os03g14170 LOC_Os06g39480 LOC_Os05g15770 LOC_Os07g42590 LOC_Os12g31320 LOC_Os08g33940 LOC_Os01g16430 LOC_Os02g51080
LOC_Os07g08060 LOC_Os08g38100 LOC_Os02g58250 LOC_Os07g38850 LOC_Os09g35960 LOC_Os04g24170 LOC_Os12g22780 LOC_Os07g05850 LOC_Os02g05244 LOC_Os03g53340 LOC_Os08g29669 LOC_Os07g07820 LOC_Os11g26400 LOC_Os07g30774 LOC_Os06g27590 LOC_Os08g14490 LOC_Os01g02480 LOC_Os08g40850 LOC_Os03g27160 LOC_Os03g44270 LOC_Os03g62880 LOC_Os06g50110 LOC_Os05g38030 LOC_Os07g49090 LOC_Os10g40324
LOC_Os11g04080 LOC_Os01g28150 LOC_Os12g06730 LOC_Os01g16040 LOC_Os02g06670 LOC_Os07g28644 LOC_Os09g32790 LOC_Os12g13174 LOC_Os08g30850 LOC_Os08g34940 LOC_Os03g63000 LOC_Os03g04320 LOC_Os04g52450 LOC_Os01g07520 LOC_Os02g37510 LOC_Os04g55780 LOC_Os06g23210 LOC_Os04g30720 LOC_Os01g20850 LOC_Os02g13640 LOC_Os02g46770 LOC_Os12g27994 LOC_Os12g38170 LOC_Os12g32499 LOC_Os12g41190
LOC_Os07g44100 LOC_Os09g06560 LOC_Os04g59300 LOC_Os01g30940 LOC_Os02g45300 LOC_Os02g52090 LOC_Os06g49330 LOC_Os02g41920 LOC_Os10g35320 LOC_Os07g46150 LOC_Os03g53090 LOC_Os10g38206 LOC_Os07g32590 LOC_Os01g06920 LOC_Os08g27960 LOC_Os06g24690 LOC_Os09g36030 LOC_Os03g36660 LOC_Os05g11120 LOC_Os04g10780 LOC_Os07g09060 LOC_Os09g38020 LOC_Os05g02360 LOC_Os07g20150 LOC_Os08g41840
LOC_Os10g39140 LOC_Os01g15860 LOC_Os09g19150 LOC_Os05g45320 LOC_Os08g10690 LOC_Os04g40750 LOC_Os08g39610 LOC_Os05g44340 LOC_Os06g07474 LOC_Os12g26170 LOC_Os07g49410 LOC_Os02g31230 LOC_Os02g37060 LOC_Os05g13830 LOC_Os10g40370 LOC_Os09g39960 LOC_Os09g39910 LOC_Os10g28210 LOC_Os10g36900 LOC_Os12g24130 LOC_Os01g57170 LOC_Os02g46030 LOC_Os03g51479 LOC_Os04g35090 LOC_Os02g02800
LOC_Os09g26240 LOC_Os05g31920 LOC_Os01g73880 LOC_Os08g06840 LOC_Os12g36760 LOC_Os05g49030 LOC_Os05g50540 LOC_Os07g08460 LOC_Os01g68970 LOC_Os10g10090 LOC_Os03g55000 LOC_Os11g05930 LOC_Os04g41580 LOC_Os05g06850 LOC_Os08g41030 LOC_Os07g43950 LOC_Os10g42320 LOC_Os05g14800 LOC_Os09g34060 LOC_Os07g37590 LOC_Os02g29880 LOC_Os08g33010 LOC_Os03g55490 LOC_Os06g14280 LOC_Os02g58139
LOC_Os01g45820 LOC_Os12g12950 LOC_Os09g27240 LOC_Os08g06520 LOC_Os10g13840 LOC_Os11g13850 LOC_Os04g32010 LOC_Os02g42050 LOC_Os09g11690 LOC_Os05g40350 LOC_Os11g10980 LOC_Os11g29390 LOC_Os02g27740 LOC_Os06g08690 LOC_Os01g15510 LOC_Os07g05700 LOC_Os06g44470 LOC_Os03g61600 LOC_Os09g24990 LOC_Os01g64960 LOC_Os11g02260 LOC_Os02g17630 LOC_Os01g52840 LOC_Os05g49140 LOC_Os02g47370
LOC_Os02g49870 LOC_Os06g03020 LOC_Os11g08470 LOC_Os08g20270 LOC_Os04g14790 LOC_Os10g37640 LOC_Os10g36760 LOC_Os11g34390 LOC_Os07g05940 LOC_Os11g36440 LOC_Os06g45820 LOC_Os05g11030 LOC_Os02g57830 LOC_Os11g29890 LOC_Os01g19780 LOC_Os03g19010 LOC_Os04g03400 LOC_Os06g03090 LOC_Os11g40590 LOC_Os08g38300 LOC_Os04g40530 LOC_Os10g21020 LOC_Os05g49960 LOC_Os09g21110 LOC_Os07g35260
LOC_Os12g41850 LOC_Os07g40880 LOC_Os10g01150 LOC_Os06g28750 LOC_Os07g42860 LOC_Os03g53580 LOC_Os05g19610 LOC_Os01g02240 LOC_Os03g63770 LOC_Os06g08560 LOC_Os12g41620 LOC_Os12g04490 LOC_Os03g60130 LOC_Os07g26950 LOC_Os05g38010 LOC_Os02g32600 LOC_Os09g37070 LOC_Os05g05200 LOC_Os03g42710 LOC_Os02g54320 LOC_Os09g18320 LOC_Os06g19780 LOC_Os02g38060 LOC_Os03g44240 LOC_Os03g24620
LOC_Os04g46440 LOC_Os05g16750 LOC_Os09g08525 LOC_Os08g04500 LOC_Os03g08600 LOC_Os05g33040 LOC_Os10g02760 LOC_Os01g53420 LOC_Os02g02620 LOC_Os01g38860 LOC_Os08g04939 LOC_Os06g36930 LOC_Os02g45000 LOC_Os02g30114 LOC_Os04g55850 LOC_Os03g46440 LOC_Os03g22790 LOC_Os02g53400 LOC_Os06g04640 LOC_Os06g26040 LOC_Os03g15260 LOC_Os08g37240 LOC_Os12g07100 LOC_Os12g38880 LOC_Os07g05240
LOC_Os05g40410 LOC_Os08g09490 LOC_Os04g50080 LOC_Os07g44000 LOC_Os07g18300 LOC_Os10g18150 LOC_Os06g48889 LOC_Os09g12570 LOC_Os03g08350 LOC_Os12g02090 LOC_Os07g40820 LOC_Os11g45809 LOC_Os06g04030 LOC_Os11g11330 LOC_Os11g15430 LOC_Os12g05070 LOC_Os12g42940 LOC_Os05g02230 LOC_Os08g29600 LOC_Os02g21910 LOC_Os03g58240 LOC_Os01g39310 LOC_Os12g02430 LOC_Os06g19250 LOC_Os09g38320
LOC_Os03g36330 LOC_Os01g43040 LOC_Os03g61610 LOC_Os06g40220 LOC_Os01g58560 LOC_Os07g41694 LOC_Os10g01420 LOC_Os05g35010 LOC_Os07g05010 LOC_Os01g71490 LOC_Os12g06980 LOC_Os02g33020 LOC_Os09g31050 NAP1;1 LOC_Os06g48040 LOC_Os12g02380 LOC_Os05g33700 LOC_Os01g09620 LOC_Os06g43740 LOC_Os03g06600 LOC_Os03g51620 LOC_Os11g17920 LOC_Os07g37250 LOC_Os06g08980 LOC_Os04g21900
LOC_Os06g42824 LOC_Os02g14860 FBA1 LOC_Os05g49684 LOC_Os05g29050 LOC_Os04g27530 LOC_Os08g16570 LOC_Os11g34490 LOC_Os01g31580 LOC_Os02g46810 LOC_Os01g41110 LOC_Os05g38310 LOC_Os03g10670 LOC_Os05g27670 LOC_Os12g27110 LOC_Os04g31730 LOC_Os04g53195 LOC_Os01g07810 LOC_Os11g19770 LOC_Os04g38560 LOC_Os01g24100 LOC_Os04g53980 LOC_Os01g44270 LOC_Os07g14140 LOC_Os07g16500
LOC_Os12g35270 LOC_Os01g59430 LOC_Os02g17220 LOC_Os06g37130 LOC_Os07g46540 LOC_Os10g37480 LOC_Os06g50300 LOC_Os12g40780 LOC_Os01g60160 LOC_Os02g07480 LOC_Os06g46430 LOC_Os08g02590 LOC_Os03g13940 LOC_Os03g17380 LOC_Os04g22360 LOC_Os02g30510 LOC_Os06g20090 LOC_Os12g13610 LOC_Os07g41370 LOC_Os08g42550 LOC_Os02g58420 LOC_Os01g21340 LOC_Os05g36020 LOC_Os03g19610 LOC_Os08g05050
LOC_Os10g41780 LOC_Os07g16280 LOC_Os07g01060 LOC_Os03g44340 LOC_Os11g43860 LOC_Os04g58030 LOC_Os05g10250 LOC_Os05g49360 LOC_Os11g08120 LOC_Os04g27650 ChrUn.fgenesh.gene.45 LOC_Os01g68440 LOC_Os09g32430 LOC_Os12g38950 LOC_Os08g05950 LOC_Os07g42300 LOC_Os11g08880 LOC_Os12g21570 LOC_Os08g09340 LOC_Os05g49680 LOC_Os06g41210 LOC_Os04g51796 LOC_Os10g38520 LOC_Os08g42540 LOC_Os03g02150
LOC_Os11g03180 LOC_Os01g32849 LOC_Os05g44350 LOC_Os02g12750 LOC_Os10g19030 LOC_Os11g07911 LOC_Os01g51450 LOC_Os11g42030 LOC_Os04g49420 LOC_Os05g33690 LOC_Os12g18540 LOC_Os01g22990 LOC_Os06g46890 LOC_Os05g34880 LOC_Os09g20380 LOC_Os04g08792 LOC_Os06g22390 LOC_Os02g54330 LOC_Os05g16490 LOC_Os04g14520 LOC_Os03g07150 LOC_Os06g07580 LOC_Os07g06500 LOC_Os07g28650 LOC_Os05g41620
LOC_Os06g43240 LOC_Os06g45810 LOC_Os05g34950 LOC_Os02g15704 LOC_Os12g04934 LOC_Os10g25487 LOC_Os01g44010 LOC_Os06g04840 LOC_Os10g03770 LOC_Os07g42470 LOC_Os02g54920 LOC_Os04g48310 LOC_Os02g55830 LOC_Os05g39410 LOC_Os05g45470 LOC_Os07g25250 LOC_Os11g42790 LOC_Os10g36030 LOC_Os11g04370 LOC_Os11g05460 LOC_Os03g20280 LOC_Os12g04160 LOC_Os10g04630 LOC_Os06g45510 LOC_Os09g10800
